Peptidoglycan recycling in Massilia eurypsychrophila

Class: Cell wall biogenesis. Proteins placed by automatic annotation (unreviewed entries).

Member: anhydro-N-acetylmuramic acid kinase (EC 2.7.1.170). Genes: anmK (CR105_09770, A0A2G8THB2), anmK (CR105_02690, A0A2G8TM47)
  1,6-anhydro-N-acetyl-beta-muramate + ATP + H2O = N-acetyl-D-muramate 6-phosphate + ADP + H(+) [RHEA:24952]
Member: N-acetylmuramic acid 6-phosphate etherase (EC 4.2.1.126). Genes: murQ (CR105_00980, A0A2G8TL40), murQ (CR105_02695, A0A2G8TM70)
  N-acetyl-D-muramate 6-phosphate + H2O = N-acetyl-D-glucosamine 6-phosphate + (R)-lactate [RHEA:26410]
Member: UDP-N-acetylmuramate L-alanyl-gamma-D-glutamyl-meso-2,6-diaminoheptanedioate ligase (EC 6.3.2.45). Genes: mpl (CR105_03535, A0A2G8TJE1)
  UDP-N-acetyl-alpha-D-muramate + L-alanyl-gamma-D-glutamyl-meso-2,6-diaminopimelate + ATP = UDP-N-acetyl-alpha-D-muramoyl-L-alanyl-gamma-D-glutamyl-meso-2,6-diaminopimelate + ADP + phosphate + H(+) [RHEA:29563]
